One subsystem of 16bestgem Pylaiella littoralis, a genome-scale metabolic model of Pylaiella littoralis: 4 reactions and 3 genes.

- theobromine + NAD(P)H + dioxygen + H+ => 7-methylxanthine + NAD(P)+ + formaldehyde + H2O in the cytosol. theobromine N3-demethylase (NADH), encoded by predicted_E_siliculosus_1a_M_contig595_13798_1_vs_P-littoralis_Contig47.
- caffeine + NAD(P)H + dioxygen + H+ => paraxanthine + NAD(P)+ + formaldehyde + H2O in the cytosol. caffeine N3-demethylase (NADPH), encoded by predicted_E_siliculosus_1a_M_contig595_13798_1_vs_P-littoralis_Contig47.
- xanthine + NAD+ + H2O <=> urate + NADH + H+ in the cytosol. xanthine:NAD+ oxidoreductase, encoded by (P_littoralis_Contig974_13_4) or (P_littoralis_Contig215_54_1).
- xanthine + dioxygen + H2O => hydrogen peroxide + urate in the cytosol. Xanthine:oxygen oxidoreductase, encoded by (P_littoralis_Contig974_13_4) or (P_littoralis_Contig215_54_1).

Genes: predicted_E_siliculosus_1a_M_contig595_13798_1_vs_P-littoralis_Contig47, P_littoralis_Contig974_13_4, P_littoralis_Contig215_54_1

Subsystem: caffeine degradation III (bacteria, via demethylation)